EMBL GEMs Polaromonas jejuensis NBRC 106434: Alternate Carbon Metabolism
Organism: Polaromonas jejuensis NBRC 106434
101 reactions and 111 genes.
The model file names no subsystems; reactions are grouped by the subsystem or pathway that their identifiers have in BiGG, VMH, KEGG or MetaCyc, so a group may be only a fragment of its pathway.

1. S-Propane-1,2-diol facilitated transport (12PPDt)
   (S)-Propane-1,2-diol [extracellular space] <-> (S)-Propane-1,2-diol [cytosol]
   Genes: WP_068832436.1

2. Lacaldehyde reductase (S-propane-1,2-diol forming) (LCARS), EC 1.1.1.77
   H+ + L-Lactaldehyde + NADH <-> (S)-Propane-1,2-diol + NAD+  (cytosol)
   Genes: WP_068833806.1

3. 2-dehydro-D-gluconate reductase (NADH) (2DGLCNRx)
   H+ + NADH + 2-Dehydro-D-gluconate -> D-Gluconate + NAD+  (cytosol)
   Genes: WP_068833466.1

4. 5-dehydro-D-gluconate reductase (5DGLCNR), EC 1.1.1.69
   5-Dehydro-D-gluconate + H+ + NADPH <-> D-Gluconate + NADP+  (cytosol)
   Genes: WP_068831905.1

5. Gluconokinase (GNK), EC 2.7.1.12
   ATP + D-Gluconate -> 6-Phospho-D-gluconate + ADP + H+  (cytosol)
   Genes: WP_068831829.1 or WP_084389358.1

6. 2-dehydro-D-gluconate reductase (NADPH) (2DGLCNRy), EC 1.1.1.215
   H+ + NADPH + 2-Dehydro-D-gluconate -> D-Gluconate + NADP+  (cytosol)
   Genes: WP_068833466.1

7. 3-hydroxycinnamate hydroxylase (3HCINNMH), EC 1.14.13.127
   3-hydroxycinnamic acid + H+ + NADH + O2 -> 2,3-dihydroxicinnamic acid + H2O + NAD+  (cytosol)
   Genes: WP_068832628.1 or WP_068833874.1

8. 2,3-dihydroxycinnamate 1,2-dioxygenase (DHCINDO), EC 1.13.11.16
   2,3-dihydroxicinnamic acid + O2 -> H+ + 2-hydroxy-6-ketononatrienedioate  (cytosol)

9. 2-hydroxy-6-ketononotrienedioate hydrolase (HKNTDH), EC 3.7.1.14
   H2O + 2-hydroxy-6-ketononatrienedioate -> Fumarate + H+ + 2-Oxopent-4-enoate  (cytosol)

10. 2-oxopent-4-enoate hydratase (OP4ENH), EC 4.2.1.80
   H2O + 2-Oxopent-4-enoate -> 4-Hydroxy-2-oxopentanoate  (cytosol)
   Genes: WP_068833822.1

11. Arabinose-5-phosphate isomerase (A5PISO), EC 5.3.1.13
   D-Ribulose 5-phosphate <-> D-Arabinose 5-phosphate  (cytosol)
   Genes: WP_068833921.1

12. Acetate-CoA ligase (ADP-forming) (ACCOAL), EC 6.2.1.13
   ATP + CoA + Propionate (n-C3:0) -> ADP + Phosphate + Propanoyl-CoA  (cytosol)
   Genes: WP_068831741.1 or WP_084389420.1

13. 2-methylcitrate synthase (MCITS), EC 2.3.3.5
   H2O + Oxaloacetate + Propanoyl-CoA -> 2-Methylcitrate + CoA + H+  (cytosol)

14. 2-methylcitrate dehydratase (MCITD), EC 4.2.1.79
   2-Methylcitrate -> Cis-2-Methylaconitate + H2O  (cytosol)
   Genes: WP_068832307.1

15. 2-methylisocitrate dehydratase (MICITDr), EC 4.2.1.99
   Cis-2-Methylaconitate + H2O <-> Methylisocitrate  (cytosol)
   Genes: WP_068834297.1 or WP_068835314.1 or WP_068835322.1

16. Methylisocitrate lyase (MCITL2), EC 4.1.3.30
   Methylisocitrate <-> Pyruvate + Succinate  (cytosol)
   Genes: WP_068832544.1

17. 2-dehydro-3-deoxy-6-phosphogalactonate aldolase (DDPGALA), EC 4.1.2.55
   2-Dehydro-3-deoxy-D-galactonate 6-phosphate <-> Glyceraldehyde 3-phosphate + Pyruvate  (cytosol)
   Genes: WP_068831842.1

18. N-acetylmuramate 6-phosphate hydrolase (ACM6PH), EC 4.2.1.126
   N-acetylmuramate 6-phosphate + H2O -> N-Acetyl-D-glucosamine 6-phosphate + D-Lactate  (cytosol)

19. N-acetylmannosamine 6-phosphate epimerase (AMANAPEr), EC 5.1.3.9
   N-Acetyl-D-mannosamine 6-phosphate <-> N-Acetyl-D-glucosamine 6-phosphate  (cytosol)

20. Alcohol dehydrogenase (methanol) (ALCD1), EC 1.1.1.244
   Methanol + NAD+ <-> Formaldehyde + H+ + NADH  (cytosol)
   Genes: WP_068832881.1

21. Alcohol dehydrogenase (glycerol) (ALCD19), EC 1.1.1.72
   D-Glyceraldehyde + H+ + NADH <-> Glycerol + NAD+  (cytosol)
   Genes: WP_068832313.1 or WP_068835965.1

22. Glycerol kinase (GLYK), EC 2.7.1.30
   ATP + Glycerol -> ADP + Glycerol 3-phosphate + H+  (cytosol)
   Genes: WP_068835598.1

23. Glycerol-3-phosphate dehydrogenase (NADP) (G3PD2), EC 1.1.1.94
   Glycerol 3-phosphate + NADP+ <-> Dihydroxyacetone phosphate + H+ + NADPH  (cytosol)
   Genes: WP_068833115.1

24. Alkaline phosphatase (ALKP), EC 3.1.3.2
   Dihydroxyacetone phosphate + H2O -> Dihydroxyacetone + Phosphate  (cytosol)
   Genes: WP_068832190.1

25. Alcohol dehydrogenase (butanol) (ALCD4), EC 1.1.1, 1.1.1.-
   NAD+ + Butanol <-> Butanal + H+ + NADH  (cytosol)
   Genes: WP_068832881.1 or WP_068835965.1

26. Aldehyde dehydrogenase (butanal, NAD) (ALDD4)
   Butanal + H2O + NAD+ -> Butyrate (n-C4:0) + 2 H+ + NADH  (cytosol)
   Genes: WP_068831976.1

27. Acetyl-CoA:butyrate-CoA transferase (BUTCT), EC 2.8.3.8
   Acetyl-CoA + Butyrate (n-C4:0) -> Acetate + Butanoyl-CoA  (cytosol)
   Genes: WP_068831469.1 and WP_068832006.1

28. Aldehyde dehydrogenase (phenylacetaldehyde, NAD) (ALDD19xr), EC 1.2.1.5
   H2O + NAD+ + Phenylacetaldehyde <-> 2 H+ + NADH + Phenylacetic acid  (cytosol)
   Genes: WP_068832485.1 or WP_068835963.1

29. Phenylacetate-CoA ligase (PACCOAL), EC 6.2.1.30
   ATP + CoA + Phenylacetic acid -> AMP + Phenylacetyl-CoA + Diphosphate  (cytosol)
   Genes: WP_068831174.1

30. Ring 1,2-phenylacetyl-CoA epoxidase (NADPH) (PACCOAE)
   H+ + NADPH + O2 + Phenylacetyl-CoA -> H2O + NADP+ + Ring 1,2-epoxyphenylacetyl-CoA  (cytosol)

31. Ring 1,2-epoxyphenylacetyl-CoA isomerase (oxepin-CoA forming) (REPHACCOAI)
   Ring 1,2-epoxyphenylacetyl-CoA <-> 2-oxepin-2(3H)-ylideneacetyl-CoA  (cytosol)
   Genes: WP_068832669.1

32. Oxepin-CoA hydrolase/ 3-oxo-5,6-dehydrosuberyl-CoA semialdehyde dehydrogenase (NADP+) (OXCOAHDH)
   2-oxepin-2(3H)-ylideneacetyl-CoA + 2 H2O + NADP+ -> 3-oxo-5,6-dehydrosuberyl-CoA + 2 H+ + NADPH  (cytosol)
   Genes: WP_068836243.1

33. 3-oxo-5,6-dehydrosuberyl-CoA thiolase (OXDHCOAT), EC 2.3.1.223
   3-oxo-5,6-dehydrosuberyl-CoA + CoA -> 2,3-dehydroadipyl-CoA + Acetyl-CoA  (cytosol)
   Genes: WP_068832518.1 and WP_068832669.1

34. 2,3-dehydroadipyl-CoA hydratase (DHACOAH), EC 4.2.1.17
   2,3-dehydroadipyl-CoA + H2O <-> (3S)-3-Hydroxyadipyl-CoA  (cytosol)
   Genes: WP_068832932.1 or WP_068835280.1 or WP_068835384.1 or WP_068835659.1

35. 3-hydroxyadipyl-CoA dehydrogenase (NAD+) (HADPCOADH3), EC 1.1.1.35
   (3S)-3-Hydroxyadipyl-CoA + NAD+ <-> H+ + NADH + 3-Oxoadipyl-CoA  (cytosol)

36. Acetyl-CoA:hexanoate-CoA transferase (HXCT), EC 2.8.3.8
   Acetyl-CoA + Hexanoate (n-C6:0) -> Acetate + Hexanoyl-CoA (n-C6:0CoA)  (cytosol)
   Genes: WP_068831469.1 and WP_068832006.1

37. Aldehyde dehydrogenase (acetaldehyde, NAD) (ALDD2x), EC 1.2.1.5
   Acetaldehyde + H2O + NAD+ -> Acetate + 2 H+ + NADH  (cytosol)
   Genes: WP_068831320.1 or WP_068831634.1 or WP_068831976.1 or WP_068832163.1 or WP_068832485.1 or WP_068833961.1 or WP_068834514.1 or WP_068835761.1

38. Allantoate amidohydrolase (ALLTAMH), EC 3.5.3.9
   Allantoate + 2 H+ + 2 H2O -> CO2 + 2 Ammonium + (-)-Ureidoglycolate  (cytosol)
   Genes: WP_068834710.1

39. Altronate hydrolase (ALTRH), EC 4.2.1.7
   D-Altronate -> 2-Dehydro-3-deoxy-D-gluconate + H2O  (cytosol)
   Genes: WP_068834979.1

40. 2-dehydro-3-deoxygluconokinase (DDGLK), EC 2.7.1.45
   2-Dehydro-3-deoxy-D-gluconate + ATP -> 2-Dehydro-3-deoxy-D-gluconate 6-phosphate + ADP + H+  (cytosol)
   Genes: WP_068834978.1

41. N-acetyl-D-mannosamine kinase (AMANK), EC 2.7.1.60
   N-Acetyl-D-mannosamine + ATP -> N-Acetyl-D-mannosamine 6-phosphate + ADP + H+  (cytosol)
   Genes: WP_068833891.1

42. L-fucose isomerase (ARABDI), EC 5.3.1.3
   D Arabinose <-> D-Ribulose  (cytosol)
   Genes: WP_068831924.1

43. 3,5-cyclic-nucleotide phosphodiesterase (CDGUNPD)
   H2O + Cyclic diguanosine monophosphate -> H+ + 5-Phosphoguanylyl(3->5)guanosine  (cytosol)
   Genes: WP_068831412.1 or WP_068834246.1 or WP_068834675.1 or WP_084389689.1

44. 2,4-dihydroxyhept-2-ene-1,7-dioic acid aldolase (DHEDAA), EC 4.1.2.52
   2,4-Dihydroxyhept-2-enedioate -> Pyruvate + Succinic semialdehyde  (cytosol)
   Genes: WP_068835199.1 or WP_068835299.1

45. D(-)-tartrate dehydratase (DTARTD), EC 4.2.1.81
   D-tartrate -> H2O + Oxaloacetate  (cytosol)
   Genes: WP_068833733.1

46. Glycerol-2-phosphate phosphatase (G2PP), EC 3.1.3.19
   Glycerol 2-phosphate + H2O -> Glycerol + Phosphate  (cytosol)
   Genes: WP_068831715.1

47. Galactarate dehydratase (GALCTD), EC 4.2.1.42
   D-Galactarate -> 5-Dehydro-4-deoxy-D-glucarate + H2O  (cytosol)
   Genes: WP_068832325.1 or WP_068834979.1

48. 5-dehydro-4-deoxyglucarate aldolase (GLCRAL), EC 4.1.2.20
   5-Dehydro-4-deoxy-D-glucarate -> 2-Hydroxy-3-oxopropanoate + Pyruvate  (cytosol)
   Genes: WP_068832326.1

49. Hydroxypyruvate isomerase (HPYRI), EC 5.3.1.22
   Hydroxypyruvate <-> 2-Hydroxy-3-oxopropanoate  (cytosol)
   Genes: WP_068834703.1

50. Tartronate semialdehyde reductase (TRSARr), EC 1.1.1.60
   2-Hydroxy-3-oxopropanoate + H+ + NADH <-> (R)-Glycerate + NAD+  (cytosol)
   Genes: WP_068832327.1 or WP_068833408.1 or WP_068833932.1 or WP_068834179.1

51. L-galactonate oxidoreductase (GALCTLO), EC 1.1.1.
   L-Galactonate + NAD+ -> H+ + NADH + D-Tagaturonate  (cytosol)
   Genes: WP_068834980.1

52. Tagaturonate reductase (TAGURr), EC 1.1.1.58
   D-Altronate + NAD+ <-> H+ + NADH + D-Tagaturonate  (cytosol)
   Genes: WP_068835028.1

53. Galactonate dehydratase (GALCTND), EC 4.2.1.6
   D-Galactonate -> 2-Dehydro-3-deoxy-D-galactonate + H2O  (cytosol)
   Genes: WP_068831842.1 or WP_068835140.1

54. 2-dehydro-3-deoxygalactonokinase (DDGALK), EC 2.7.1.58
   2-Dehydro-3-deoxy-D-galactonate + ATP -> 2-Dehydro-3-deoxy-D-galactonate 6-phosphate + ADP + H+  (cytosol)
   Genes: WP_068831841.1

55. A-galactosidase (melibiose) (GALS3), EC 3.2.1.22
   H2O + Melibiose -> D-Galactose + D-Glucose  (cytosol)
   Genes: WP_068835170.1

56. Galactokinase (GALKr), EC 2.7.1.6
   ATP + D-Galactose <-> ADP + Alpha-D-Galactose 1-phosphate + H+  (cytosol)

57. UDPglucose--hexose-1-phosphate uridylyltransferase (UGLT), EC 2.7.7.12
   Alpha-D-Galactose 1-phosphate + UDPglucose <-> D-Glucose 1-phosphate + UDPgalactose  (cytosol)

58. Phosphoglucomutase (PGMT), EC 5.4.2.5
   D-Glucose 1-phosphate <-> D-Glucose 6-phosphate  (cytosol)
   Genes: WP_068833817.1 or WP_068835065.1 or WP_084389540.1

59. Alpha,alpha-trehalose-phosphate synthase (UDP-forming) (TRE6PS), EC 2.4.1.15
   D-Glucose 6-phosphate + UDPglucose -> H+ + Alpha,alpha'-Trehalose 6-phosphate + UDP  (cytosol)
   Genes: WP_068831335.1

60. Trehalose-phosphatase (TRE6PP), EC 3.1.3.12
   H2O + Alpha,alpha'-Trehalose 6-phosphate -> Phosphate + Trehalose  (cytosol)
   Genes: WP_068831335.1 or WP_068831337.1

61. Maltose trehalose isomerase (MTI), EC 5.4.99.16
   Trehalose <-> Maltose  (cytosol)

62. Amylomaltase (maltotriose) (AMALT1), EC 2.4.1.25
   Maltose + Maltotriose -> D-Glucose + Maltotetraose  (cytosol)

63. Maltodextrin glucosidase (maltotetraose) (MLTG2)
   H2O + Maltotetraose -> D-Glucose + Maltotriose  (cytosol)
   Genes: WP_068835170.1

64. Maltodextrin glucosidase (maltotriose) (MLTG1), EC 3.2.1.20
   H2O + Maltotriose -> D-Glucose + Maltose  (cytosol)
   Genes: WP_068835170.1

65. UDPglucose 4-epimerase (UDPG4E), EC 5.1.3.2
   UDPglucose <-> UDPgalactose  (cytosol)
   Genes: WP_068831294.1 or WP_068831299.1 or WP_068832502.1 or WP_068834147.1 or WP_068835504.1

66. Glucarate dehydratase (GLCRD), EC 4.2.1.40
   D-Glucarate -> 5-Dehydro-4-deoxy-D-glucarate + H2O  (cytosol)
   Genes: WP_068832161.1

67. Glucuronate isomerase (D-glucuronate) (GUI1), EC 5.3.1.12
   D-Glucuronate <-> D-Fructuronate  (cytosol)

68. Mannonate oxidoreductase (MANAO), EC 1.1.1.57
   D-Mannonate + NAD+ <-> D-Fructuronate + H+ + NADH  (cytosol)
   Genes: WP_068831748.1

69. Hexokinase (D-mannose:ATP) (HEX4), EC 2.7.1.7
   ATP + D-Mannose -> ADP + H+ + D-Mannose 6-phosphate  (cytosol)

70. Phosphomannomutase (PMANM), EC 5.4.2.8
   D-Mannose 1-phosphate <-> D-Mannose 6-phosphate  (cytosol)
   Genes: WP_068833608.1

71. Hexokinase (D-fructose:ATP) (HEX7), EC 2.7.1.4
   ATP + D-Fructose -> ADP + D-Fructose 6-phosphate + H+  (cytosol)
   Genes: WP_068834171.1

72. Hydroxypyruvate reductase (NADH) (HPYRRx), EC 1.1.1.81
   H+ + Hydroxypyruvate + NADH -> (R)-Glycerate + NAD+  (cytosol)
   Genes: WP_068831835.1 or WP_068833050.1 or WP_068833466.1 or WP_068833960.1 or WP_068835072.1 or WP_068835307.1 or WP_068835854.1

73. Hydroxypyruvate reductase (NADPH) (HPYRRy), EC 1.1.1.81
   H+ + Hydroxypyruvate + NADPH -> (R)-Glycerate + NADP+  (cytosol)
   Genes: WP_068831835.1 or WP_068833466.1 or WP_068833960.1 or WP_068835072.1

74. L-idonate 5-dehydrogenase (IDOND), EC 1.1.1.366
   5-Dehydro-D-gluconate + H+ + NADH <-> L-Idonate + NAD+  (cytosol)
   Genes: WP_068831827.1 or WP_068831961.1

75. L-indonate 5-dehydrogenase (NADP) (IDOND2), EC 1.1.1.264
   5-Dehydro-D-gluconate + H+ + NADPH -> L-Idonate + NADP+  (cytosol)
   Genes: WP_068831827.1 or WP_068831961.1

76. Ketoinositol reductase (INOSR)
   Myo-Inositol + NADP+ <-> H+ + NADPH + 2-Inosose  (cytosol)
   Genes: WP_068833812.1 or WP_068834409.1

77. Lactaldehyde dehydrogenase (LCADi), EC 1.2.1.22
   H2O + L-Lactaldehyde + NAD+ -> 2 H+ + L-Lactate + NADH  (cytosol)
   Genes: WP_068831976.1 or WP_068832313.1 or WP_068835761.1 or WP_068835963.1

78. Malate decarboxylating oxidoreductase (decarboxylating) (MALDDH), EC 1.1.1.83
   D-Malate + NAD+ -> CO2 + NADH + Pyruvate  (cytosol)
   Genes: WP_068832360.1 or WP_068834718.1

79. Maltodextrin glucosidase (maltoheptaose) (MLTG5), EC 3.2.1.20
   H2O + Maltoheptaose -> D-Glucose + Maltohexaose  (cytosol)
   Genes: WP_068835170.1

80. Maltodextrin glucosidase (maltohexaose) (MLTG4), EC 3.2.1.20
   H2O + Maltohexaose -> D-Glucose + Maltopentaose  (cytosol)
   Genes: WP_068835170.1

81. Maltodextrin glucosidase (maltopentaose) (MLTG3), EC 3.2.1.74
   H2O + Maltopentaose -> D-Glucose + Maltotetraose  (cytosol)
   Genes: WP_068835170.1

82. Methylmalonyl-CoA mutase (MMM)
   Succinyl-CoA -> (S)-Methylmalonyl-CoA  (cytosol)
   Genes: WP_068834822.1

83. Methylmalonyl-CoA epimerase (MME), EC 5.1.99.1
   (R)-Methylmalonyl-CoA <-> (S)-Methylmalonyl-CoA  (cytosol)
   Genes: WP_068834859.1 or WP_068835835.1

84. Methylmalonyl-CoA mutase (MMM2), EC 5.4.99.2
   Succinyl-CoA -> (R)-Methylmalonyl-CoA  (cytosol)
   Genes: WP_068834822.1

85. D-mannonate hydrolyase (MNNH), EC 4.2.1.8
   D-Mannonate -> 2-Dehydro-3-deoxy-D-gluconate + H2O  (cytosol)
   Genes: WP_068832566.1

86. Phosphoglycolate phosphatase (PGLYCP), EC 3.1.3.18
   2-Phosphoglycolate + H2O -> Glycolate + Phosphate  (cytosol)
   Genes: WP_068835065.1 or WP_068835466.1 or WP_068835916.1

87. Glycolate oxidase (GLYCTO2)
   Glycolate + Ubiquinone-8 -> Glyoxylate + Ubiquinol-8  (cytosol)
   Genes: (WP_068835221.1 and WP_068836015.1) or (WP_068835219.1 and WP_068835221.1 and WP_068836015.1)

88. Glycolate oxidase (GLYCTO3)
   Glycolate + Menaquinone 8 -> Glyoxylate + Menaquinol 8  (cytosol)
   Genes: (WP_068835221.1 and WP_068836015.1) or (WP_068835219.1 and WP_068835221.1 and WP_068836015.1)

89. Glycolate oxidase (GLYCTO4)
   2-Demethylmenaquinone 8 + Glycolate -> 2-Demethylmenaquinol 8 + Glyoxylate  (cytosol)
   Genes: (WP_068835221.1 and WP_068836015.1) or (WP_068835219.1 and WP_068835221.1 and WP_068836015.1)

90. Ribokinase (RBK), EC 2.7.1.15
   ATP + D-Ribose -> ADP + H+ + Alpha-D-Ribose 5-phosphate  (cytosol)
   Genes: WP_068832420.1

91. Taurine dioxygenase (TAUDO), EC 1.14.11.17
   2-Oxoglutarate + O2 + Taurine -> Aminoacetaldehyde + CO2 + H+ + Sulfite + Succinate  (cytosol)
   Genes: WP_068836233.1 or WP_068836253.1

92. 3-methyl-2-oxobutanoate dehydrogenase (ferredoxin) (VOR2b)
   3-Methyl-2-oxobutanoate + CoA + Ferredoxin (oxidized form 4:2) <-> CO2 + H+ + Isobutyryl-CoA + Ferredoxin (reduced form 4:2)  (cytosol)

93. L-xylulokinase (XYLK2), EC 2.7.1.53
   ATP + L-Xylulose -> ADP + H+ + L-Xylulose 5-phosphate  (cytosol)

94. L-xylulose 5-phosphate 3-epimerase (X5PL3E), EC 5.1.3.22
   L-Xylulose 5-phosphate -> L-Ribulose 5-phosphate  (cytosol)
   Genes: WP_068834321.1

95. L-ribulose-phosphate 4-epimerase (RBP4E), EC 5.1.3.4
   L-Ribulose 5-phosphate <-> D-Xylulose 5-phosphate  (cytosol)
   Genes: WP_068831780.1 or WP_068834321.1

96. Formyl-CoA Transferase (FORCT), EC 2.8.3.16
   Formyl-CoA + Oxalate <-> Formate + Oxalyl-CoA  (cytosol)
   Genes: WP_068833675.1

97. Oxalyl-CoA decarboxylase (OXCDC), EC 4.1.1.8
   H+ + Oxalyl-CoA -> CO2 + Formyl-CoA  (cytosol)

98. Gamma-glutamyl-gamma aminobutyric acid dehydrogenase (GGGABADr), EC 1.2.1.-
   Gamma-glutamyl-gamma-butyraldehyde + H2O + NADP+ <-> Gamma-glutamyl-gamma aminobutyric acid + 2 H+ + NADPH  (cytosol)
   Genes: WP_068833961.1 or WP_068835761.1

99. Gamma-glutamyl-gamma-aminobutyric acid hydrolase (GGGABAH), EC 3.5.1.94
   Gamma-glutamyl-gamma aminobutyric acid + H2O -> 4-Aminobutanoate + L-Glutamate  (cytosol)
   Genes: WP_068835964.1

100. Gamma glutamyl putrescine synthase (GGPTRCS), EC 6.3.1.11
   ATP + L-Glutamate + Putrescine -> ADP + Gamma-glutamyl-putrescine + H+ + Phosphate  (cytosol)

101. Gamma glutamyl putrescine oxidase (GGPTRCO)
   Gamma-glutamyl-putrescine + H2O + O2 -> Gamma-glutamyl-gamma-butyraldehyde + Hydrogen peroxide + Ammonium  (cytosol)
   Genes: WP_068833963.1